Clusters of the STRING functional association network
Organism: Oryza glaberrima

Mixed, incl. PDDEXK-like family of unknown function, and Protein of unknown function DUF2985: I1NUM0_ORYGL, I1P7A8_ORYGL, I1P8A4_ORYGL, I1PAG6_ORYGL, I1Q5U6_ORYGL, I1QB86_ORYGL
Mixed, incl. Receptor-like protein 23-like, and Leucine Rich repeat: I1NVT4_ORYGL, I1NYI2_ORYGL, I1QMZ4_ORYGL, I1R102_ORYGL, I1R4Y5_ORYGL
Mixed, incl. Protein WVD2-like 5/6, and Myb/SANT-like domain: I1NR60_ORYGL, I1NU89_ORYGL, I1PBH3_ORYGL, I1PXW0_ORYGL, I1Q3I1_ORYGL, I1Q4U9_ORYGL
Mixed, incl. Histone demethylase JHDM2-like, and Zinc finger protein CONSTANS-like: I1QBJ3_ORYGL, I1R175_ORYGL, I1R178_ORYGL, I1R5J5_ORYGL, I1R8G0_ORYGL
Mostly uncharacterized, incl. Hydroxycinnamoyltransferase activity, and E3 ubiquitin-protein ligase PUB22/23/24-like: I1NKX8_ORYGL, I1NTW0_ORYGL, I1NW35_ORYGL, I1NXH0_ORYGL, I1P050_ORYGL, I1P0G8_ORYGL, I1P128_ORYGL, I1P3H4_ORYGL, I1P441_ORYGL, I1P5M1_ORYGL, I1P8X5_ORYGL, I1PBD6_ORYGL, I1PCS2_ORYGL, I1PE49_ORYGL, I1PL59_ORYGL, I1PS71_ORYGL, I1PSY0_ORYGL, I1PTS5_ORYGL, I1PTS6_ORYGL, I1PZM2_ORYGL, I1Q2W8_ORYGL, I1Q3D4_ORYGL, I1Q3D7_ORYGL, I1QAV2_ORYGL, I1QED0_ORYGL, I1QF13_ORYGL, I1QL28_ORYGL, I1QL38_ORYGL, I1QLE6_ORYGL, I1QLG9_ORYGL, I1QLK3_ORYGL, I1QLL4_ORYGL, I1QLL5_ORYGL, I1QMR9_ORYGL, I1R451_ORYGL, I1R8J4_ORYGL
Mixed, incl. Hydroxycinnamoyltransferase activity, and E3 ubiquitin-protein ligase PUB22/23/24-like: I1NKX8_ORYGL, I1NTW0_ORYGL, I1NW35_ORYGL, I1NXH0_ORYGL, I1P050_ORYGL, I1P0G8_ORYGL, I1P128_ORYGL, I1P3H4_ORYGL, I1P441_ORYGL, I1P5M1_ORYGL, I1P8X5_ORYGL, I1PBD6_ORYGL, I1PCS2_ORYGL, I1PL59_ORYGL, I1PS71_ORYGL, I1PSY0_ORYGL, I1PTS6_ORYGL, I1PZM2_ORYGL, I1Q2W8_ORYGL, I1Q3D4_ORYGL, I1Q3D7_ORYGL, I1QAV2_ORYGL, I1QLE6_ORYGL, I1QLK3_ORYGL, I1QLL4_ORYGL, I1QLL5_ORYGL, I1QMR9_ORYGL
Mostly uncharacterized, incl. Hydroxycinnamoyltransferase activity, and Malonyltransferase activity: I1NKX8_ORYGL, I1NTW0_ORYGL, I1NW35_ORYGL, I1NXH0_ORYGL, I1P050_ORYGL, I1P128_ORYGL, I1P441_ORYGL, I1P5M1_ORYGL, I1P8X5_ORYGL, I1PBD6_ORYGL, I1PCS2_ORYGL, I1PS71_ORYGL, I1PSY0_ORYGL, I1PZM2_ORYGL, I1Q2W8_ORYGL, I1Q3D4_ORYGL, I1QAV2_ORYGL, I1QLE6_ORYGL, I1QLK3_ORYGL, I1QLL5_ORYGL, I1QMR9_ORYGL
Mostly uncharacterized, incl. Tudor-like domain present in plant sequences., and MYB-CC type transfactor, LHEQLE motif: I1NTW0_ORYGL, I1NW35_ORYGL, I1NXH0_ORYGL, I1PBD6_ORYGL, I1PCS2_ORYGL, I1PS71_ORYGL, I1Q2W8_ORYGL, I1Q3D4_ORYGL, I1QLK3_ORYGL, I1QLL5_ORYGL, I1QMR9_ORYGL
Mixed, incl. Myb family transcription factor MPH1/MOF1, and Quinoprotein amine dehydrogenase, beta chain-like: I1NTW0_ORYGL, I1NXH0_ORYGL, I1PCS2_ORYGL, I1Q2W8_ORYGL, I1QLK3_ORYGL
Mixed, incl. Malonyltransferase activity, and MT-associated protein TORTIFOLIA1/SPIRAL2-like: I1NKX8_ORYGL, I1P128_ORYGL, I1P441_ORYGL, I1P5M1_ORYGL, I1P8X5_ORYGL
Mixed, incl. Protein BPS1, chloroplastic, and F-box associated interaction domain: I1PTS5_ORYGL, I1QED0_ORYGL, I1QL28_ORYGL, I1R451_ORYGL, I1R8J4_ORYGL
Mixed, incl. B3 domain-containing transcription factor LEC2-like, and SBP domain: I1NLR8_ORYGL, I1NR88_ORYGL, I1NUS7_ORYGL, I1P1K2_ORYGL, I1P1Z8_ORYGL, I1P355_ORYGL, I1P8N9_ORYGL, I1PA18_ORYGL, I1PG10_ORYGL, I1PP77_ORYGL, I1PQF6_ORYGL, I1PVU5_ORYGL, I1PW90_ORYGL, I1PX57_ORYGL, I1PYN4_ORYGL, I1Q0U2_ORYGL, I1Q2C2_ORYGL, I1Q407_ORYGL, I1Q4A3_ORYGL, I1QBI5_ORYGL, I1QF74_ORYGL, I1QUH2_ORYGL, I1QXU4_ORYGL, I1QYG1_ORYGL, I1R1C0_ORYGL, I1R1G2_ORYGL, I1R3D4_ORYGL, I1R481_ORYGL, I1R812_ORYGL
Mixed, incl. SBP domain, and B3 domain-containing transcription factor LEC2-like: I1NR88_ORYGL, I1NUS7_ORYGL, I1P1K2_ORYGL, I1PA18_ORYGL, I1PQF6_ORYGL, I1PVU5_ORYGL, I1PW90_ORYGL, I1Q407_ORYGL, I1Q4A3_ORYGL, I1QBI5_ORYGL, I1QXU4_ORYGL, I1R481_ORYGL
Mixed, incl. SBP domain, and Tify domain binding domain: I1NR88_ORYGL, I1P1K2_ORYGL, I1PA18_ORYGL, I1PQF6_ORYGL, I1PVU5_ORYGL, I1Q4A3_ORYGL
Mixed, incl. Peptide hormone binding, and Receptor-like protein 23-like: I1NKG8_ORYGL, I1PTU5_ORYGL, I1Q610_ORYGL, I1QGL3_ORYGL, I1QV38_ORYGL, I1QYL6_ORYGL, I1QYT1_ORYGL
Mostly uncharacterized, incl. SMN complex, and AT1G29970-like: I1NLR8_ORYGL, I1P8N9_ORYGL, I1PG10_ORYGL, I1Q0U2_ORYGL, I1Q2C2_ORYGL, I1QUH2_ORYGL, I1QYG1_ORYGL, I1R1C0_ORYGL, I1R1G2_ORYGL, I1R3D4_ORYGL, I1R812_ORYGL
Mixed, incl. SMN complex, and AT1G29970-like: I1NLR8_ORYGL, I1Q2C2_ORYGL, I1QUH2_ORYGL, I1R1C0_ORYGL, I1R1G2_ORYGL, I1R812_ORYGL
Mostly uncharacterized, incl. LOTUS-like domain, and WPP domain-interacting protein 1/2/3: I1NLT9_ORYGL, I1P067_ORYGL, I1P548_ORYGL, I1PMZ0_ORYGL, I1PVI1_ORYGL, I1PWD6_ORYGL, I1PWM2_ORYGL, I1PWT1_ORYGL, I1Q7E6_ORYGL, I1Q9T6_ORYGL, I1QJU3_ORYGL, I1QLT3_ORYGL, I1QTE8_ORYGL, I1QY03_ORYGL
Mixed, incl. WPP domain-interacting protein 1/2/3, and Protein POLAR-like: I1NLT9_ORYGL, I1P067_ORYGL, I1P548_ORYGL, I1QJU3_ORYGL, I1QLT3_ORYGL
Mixed, incl. BKI1/Probable membrane-associated kinase regulator 1/3/4, and Mitochondrial termination factor repeats: I1PVI1_ORYGL, I1PWD6_ORYGL, I1PWM2_ORYGL, I1PWT1_ORYGL, I1Q7E6_ORYGL
Mostly uncharacterized, incl. Protein of unknown function (DUF4005), and Protein N-terminus binding: I1NL05_ORYGL, I1NM88_ORYGL, I1NNX2_ORYGL, I1NTL8_ORYGL, I1NUW3_ORYGL, I1NZ61_ORYGL, I1P3D6_ORYGL, I1P3L3_ORYGL, I1P454_ORYGL, I1P4N2_ORYGL, I1P609_ORYGL, I1P636_ORYGL, I1P6Y9_ORYGL, I1P7T9_ORYGL, I1P8M5_ORYGL, I1P9F5_ORYGL, I1P9Q0_ORYGL, I1P9Z0_ORYGL, I1PAX4_ORYGL, I1PEU6_ORYGL, I1PF35_ORYGL, I1PF41_ORYGL, I1PGU2_ORYGL, I1PHN2_ORYGL, I1PHS5_ORYGL, I1PI30_ORYGL, I1PM78_ORYGL, I1PNQ3_ORYGL, I1PNZ5_ORYGL, I1PPE5_ORYGL, I1PQT4_ORYGL, I1PQV4_ORYGL, I1PT18_ORYGL, I1Q0T7_ORYGL, I1Q572_ORYGL, I1Q908_ORYGL, I1QAN4_ORYGL, I1QEL8_ORYGL, I1QG98_ORYGL, I1QIG4_ORYGL, I1QII8_ORYGL, I1QIR5_ORYGL, I1QLK0_ORYGL, I1QNB5_ORYGL, I1QPL1_ORYGL, I1QQ89_ORYGL, I1QSR7_ORYGL, I1QWA0_ORYGL, I1QX42_ORYGL, I1R521_ORYGL, I1R744_ORYGL, I1R7N0_ORYGL, I1R7R4_ORYGL
Mostly uncharacterized, incl. Protein of unknown function (DUF4005), and Protein N-terminus binding: I1NL05_ORYGL, I1NNX2_ORYGL, I1NTL8_ORYGL, I1NUW3_ORYGL, I1NZ61_ORYGL, I1P3D6_ORYGL, I1P3L3_ORYGL, I1P454_ORYGL, I1P636_ORYGL, I1P6Y9_ORYGL, I1P7T9_ORYGL, I1P8M5_ORYGL, I1P9F5_ORYGL, I1P9Q0_ORYGL, I1P9Z0_ORYGL, I1PAX4_ORYGL, I1PEU6_ORYGL, I1PF35_ORYGL, I1PF41_ORYGL, I1PGU2_ORYGL, I1PHN2_ORYGL, I1PI30_ORYGL, I1PNQ3_ORYGL, I1PNZ5_ORYGL, I1PQT4_ORYGL, I1PQV4_ORYGL, I1PT18_ORYGL, I1Q572_ORYGL, I1Q908_ORYGL, I1QAN4_ORYGL, I1QEL8_ORYGL, I1QG98_ORYGL, I1QIG4_ORYGL, I1QII8_ORYGL, I1QIR5_ORYGL, I1QLK0_ORYGL, I1QNB5_ORYGL, I1QPL1_ORYGL, I1QQ89_ORYGL, I1QSR7_ORYGL, I1QWA0_ORYGL, I1R744_ORYGL, I1R7N0_ORYGL, I1R7R4_ORYGL
Mostly uncharacterized, incl. Protein of unknown function (DUF4005), and Protein N-terminus binding: I1NL05_ORYGL, I1NNX2_ORYGL, I1NTL8_ORYGL, I1NZ61_ORYGL, I1P3D6_ORYGL, I1P3L3_ORYGL, I1P454_ORYGL, I1P636_ORYGL, I1P6Y9_ORYGL, I1P9F5_ORYGL, I1P9Q0_ORYGL, I1P9Z0_ORYGL, I1PAX4_ORYGL, I1PEU6_ORYGL, I1PF35_ORYGL, I1PF41_ORYGL, I1PGU2_ORYGL, I1PHN2_ORYGL, I1PI30_ORYGL, I1PNQ3_ORYGL, I1PNZ5_ORYGL, I1PQT4_ORYGL, I1PT18_ORYGL, I1Q572_ORYGL, I1Q908_ORYGL, I1QAN4_ORYGL, I1QEL8_ORYGL, I1QG98_ORYGL, I1QIG4_ORYGL, I1QIR5_ORYGL, I1QNB5_ORYGL, I1QPL1_ORYGL, I1QQ89_ORYGL, I1QSR7_ORYGL, I1QWA0_ORYGL, I1R7N0_ORYGL, I1R7R4_ORYGL
Mostly uncharacterized, incl. Protein N-terminus binding, and Filament-like plant protein, long coiled-coil: I1NTL8_ORYGL, I1NZ61_ORYGL, I1P3D6_ORYGL, I1P454_ORYGL, I1P636_ORYGL, I1P6Y9_ORYGL, I1P9F5_ORYGL, I1P9Q0_ORYGL, I1P9Z0_ORYGL, I1PAX4_ORYGL, I1PEU6_ORYGL, I1PF35_ORYGL, I1PF41_ORYGL, I1PHN2_ORYGL, I1PI30_ORYGL, I1PNQ3_ORYGL, I1PNZ5_ORYGL, I1PQT4_ORYGL, I1Q572_ORYGL, I1QG98_ORYGL, I1QIG4_ORYGL, I1QIR5_ORYGL, I1QNB5_ORYGL, I1QPL1_ORYGL, I1QQ89_ORYGL, I1QSR7_ORYGL, I1R7N0_ORYGL
Mixed, incl. Filament-like plant protein, long coiled-coil, and Protein BRANCHLESS TRICHOME-like: I1NTL8_ORYGL, I1NZ61_ORYGL, I1P454_ORYGL, I1P636_ORYGL, I1P6Y9_ORYGL, I1P9F5_ORYGL, I1P9Z0_ORYGL, I1PF35_ORYGL, I1PHN2_ORYGL, I1PNQ3_ORYGL, I1Q572_ORYGL, I1QG98_ORYGL, I1QIG4_ORYGL, I1QSR7_ORYGL
Mixed, incl. Filament-like plant protein, long coiled-coil, and Protein BRANCHLESS TRICHOME-like: I1NTL8_ORYGL, I1P636_ORYGL, I1P6Y9_ORYGL, I1P9F5_ORYGL, I1PNQ3_ORYGL, I1QG98_ORYGL
Mixed, incl. Protein N-terminus binding, and Mediator-associated protein 2, plant: I1P3D6_ORYGL, I1P9Q0_ORYGL, I1PAX4_ORYGL, I1PEU6_ORYGL, I1PNZ5_ORYGL, I1PQT4_ORYGL, I1QIR5_ORYGL, I1QNB5_ORYGL, I1QPL1_ORYGL, I1QQ89_ORYGL
Mixed, incl. Protein N-terminus binding, and Regulation of nucleus size: I1P3D6_ORYGL, I1PEU6_ORYGL, I1QNB5_ORYGL, I1QPL1_ORYGL, I1QQ89_ORYGL
Disease resistance protein, RPW8-like, and Leucine rich repeat: I1P240_ORYGL, I1PND1_ORYGL, I1PU93_ORYGL, I1Q3A3_ORYGL, I1R113_ORYGL
Mixed, incl. Protein of unknown function (DUF4005), and Transcription factor bHLH95-like, basic helix-loop-helix domain: I1NL05_ORYGL, I1P3L3_ORYGL, I1PGU2_ORYGL, I1QAN4_ORYGL, I1QEL8_ORYGL, I1R7R4_ORYGL
Protein THYLAKOID ASSEMBLY 8-like, and WW domain: I1P4N2_ORYGL, I1PHS5_ORYGL, I1PM78_ORYGL, I1Q0T7_ORYGL, I1R521_ORYGL
Mostly uncharacterized, incl. Transcription factor SAC51-like, and Plant protein of unknown function (DUF936): I1NJL4_ORYGL, I1NJL5_ORYGL, I1NKR6_ORYGL, I1NKR7_ORYGL, I1NSE9_ORYGL, I1NSF0_ORYGL, I1NSR0_ORYGL, I1NSU5_ORYGL, I1NZT9_ORYGL, I1P5N4_ORYGL, I1P781_ORYGL, I1PBJ0_ORYGL, I1PNJ6_ORYGL, I1PY52_ORYGL, I1PZM5_ORYGL, I1Q160_ORYGL, I1Q1I3_ORYGL, I1QDA5_ORYGL, I1QDV5_ORYGL, I1QVZ6_ORYGL, I1QW31_ORYGL, I1R1J2_ORYGL, I1R4B5_ORYGL, I1R721_ORYGL, I1R7S8_ORYGL
Mixed, incl. Transcription factor SAC51-like, and Uncharacterized protein At1g76660-like: I1NSE9_ORYGL, I1NSF0_ORYGL, I1NSR0_ORYGL, I1NSU5_ORYGL, I1NZT9_ORYGL, I1P5N4_ORYGL, I1P781_ORYGL, I1PBJ0_ORYGL, I1PNJ6_ORYGL, I1PZM5_ORYGL, I1Q160_ORYGL, I1QDV5_ORYGL, I1R4B5_ORYGL, I1R721_ORYGL, I1R7S8_ORYGL
Mixed, incl. Uncharacterized protein At1g76660-like, and Transcription factor SAC51-like: I1NSE9_ORYGL, I1NSF0_ORYGL, I1NSU5_ORYGL, I1P5N4_ORYGL, I1QDV5_ORYGL
Mixed, incl. LOTUS-like domain, and Protein NLP, PB1 domain: I1NSR0_ORYGL, I1P781_ORYGL, I1PBJ0_ORYGL, I1R4B5_ORYGL, I1R721_ORYGL, I1R7S8_ORYGL
Mixed, incl. Plant protein of unknown function (DUF936), and SH2 domain superfamily: I1NJL4_ORYGL, I1NJL5_ORYGL, I1NKR6_ORYGL, I1NKR7_ORYGL, I1PY52_ORYGL, I1Q1I3_ORYGL, I1QDA5_ORYGL, I1QVZ6_ORYGL, I1QW31_ORYGL, I1R1J2_ORYGL
Plant protein of unknown function (DUF936), and NPH3 family: I1NJL4_ORYGL, I1NJL5_ORYGL, I1NKR6_ORYGL, I1NKR7_ORYGL, I1QVZ6_ORYGL
PADRE domain, and Virus X resistance protein-like, coiled-coil domain: I1NJT7_ORYGL, I1PAK3_ORYGL, I1PIN4_ORYGL, I1Q3R0_ORYGL, I1Q4V2_ORYGL, I1QQG9_ORYGL, I1QSS1_ORYGL, I1QXS2_ORYGL, I1R0Q8_ORYGL, I1R450_ORYGL
PADRE domain: I1NJT7_ORYGL, I1PAK3_ORYGL, I1Q3R0_ORYGL, I1R0Q8_ORYGL, I1R450_ORYGL
Mostly uncharacterized, incl. NACHT domain, and Xylanase inhibitor I-like: I1NLR2_ORYGL, I1NV16_ORYGL, I1NV17_ORYGL, I1NV19_ORYGL, I1NV48_ORYGL, I1NV70_ORYGL, I1NYA5_ORYGL, I1NYA8_ORYGL, I1NZE8_ORYGL, I1PL00_ORYGL, I1PMJ3_ORYGL, I1PNC7_ORYGL, I1PSW3_ORYGL, I1PSW4_ORYGL, I1PU33_ORYGL, I1PUX0_ORYGL, I1PVM0_ORYGL, I1PWM8_ORYGL, I1PZK6_ORYGL, I1Q784_ORYGL, I1Q899_ORYGL, I1Q8U9_ORYGL, I1QCR1_ORYGL, I1QDS4_ORYGL, I1QE32_ORYGL, I1QHC7_ORYGL, I1QMH9_ORYGL, I1QQ27_ORYGL, I1QQI1_ORYGL, I1QTQ8_ORYGL, I1QW23_ORYGL, I1QZ66_ORYGL, I1QZP7_ORYGL, I1R0F8_ORYGL, I1R1V5_ORYGL, I1R6N2_ORYGL
